Glutathione metabolism - Intestinibaculum porci
KEGG pathway ebm00480
Organism: Intestinibaculum porci (Prokaryotes > Bacteria > other Bacillota > Intestinibaculum)
Genes are placed on KEGG's reference pathway by orthology. The organism may not use every step.
Only part of this genome's gene assignments is listed here.
Class: Metabolism > Metabolism of other amino acids

Reactions:
NADPH + Glutathione disulfide => NADP+ + Glutathione. 2 Glutathione + NADP+ <=> Glutathione disulfide + NADPH + H+ (R00115, EC 1.8.1.7). Catalysed by glutathione reductase (NADPH): gshR3 (SG0102_00540).
Glutathione => Glutathione disulfide. Hydrogen peroxide + 2 Glutathione <=> Glutathione disulfide + 2 H2O (R00274, EC 1.11.1.9). Catalysed by glutathione peroxidase: SG0102_21720.
NADP+ => NADPH. Isocitrate + NADP+ <=> 2-Oxoglutarate + CO2 + NADPH + H+ (R00267, EC 1.1.1.42). Catalysed by isocitrate dehydrogenase: SG0102_13350.
